Gut microbiome atlas model msp_0920: Valine, leucine and isoleucine degradation
Organism: unclassified Prevotellaceae (metagenomic species pangenome msp_0920)
10 reactions.
The model file names no subsystems; reactions are grouped by the subsystem or pathway that their identifiers have in BiGG, VMH, KEGG or MetaCyc, so a group may be only a fragment of its pathway.

reaction | equation | compartment | EC | gene rule | PMID
(R)-2-Methyl-3-oxopropanoyl-CoA CoA-carbonylmutase | L-methylmalonyl-CoA <=> Succinyl-CoA | cytosol | 5.4.99.2 | - | -
Propanoyl-CoA:acetyl-CoA C-acyltransferase | CoA + 2-Methylacetoacetyl-CoA => Acetyl-CoA + Propionyl-CoA | cytosol | 2.3.1.16 | - | -
Propanoyl-CoA:carbon-dioxide ligase (ADP-forming) | ATP + Propionyl-CoA + H2CO3 => ADP + Phosphate + H+ + D-methylmalonyl-CoA | cytosol | 6.4.1.3 | - | -
(R)-2-Methyl-3-oxopropanoyl-CoA 2-epimerase | L-methylmalonyl-CoA <=> D-methylmalonyl-CoA | cytosol | 5.1.99.1 | - | -
L-Leucine:2-oxoglutarate aminotransferase | 2-Oxoglutarate + L-Leucine <=> L-Glutamate + 4MOP | cytosol | 2.6.1.42, 2.6.1.6, 2.6.1.67 | - | -
L-Valine:2-oxoglutarate aminotransferase | 2-Oxoglutarate + L-Valine <=> L-Glutamate + 3-Methyl-2-oxobutanoate | cytosol | 2.6.1.42, 2.6.1.6 | - | -
L-Isoleucine:2-oxoglutarate aminotransferase | 2-Oxoglutarate + L-Isoleucine <=> L-Glutamate + 3MOP | cytosol | 2.6.1.42 | - | -
3-Hydroxyisopentyl-CoA hydro-lyase | 3-Hydroxyisovaleryl-CoA => H2O + Dimethylacryloyl-CoA | cytosol | 4.2.1.17 | - | -
(2S,3S)-3-Hydroxy-2-methylbutanoyl-CoA hydro-liase | 2-methyl-3-hydroxy-butyryl-CoA <=> H2O + Tiglyl-CoA | cytosol | 4.2.1.17 | - | -
(S)-3-Hydroxyisobutyryl-CoA hydro-lyase | H2O + Methacrylyl-CoA <=> (S)-3-Hydroxyisobutyryl-CoA | cytosol | 4.2.1.17 | - | -